Oxidative phosphorylation - Rathayibacter rathayi
KEGG pathway rry00190
Organism: Rathayibacter rathayi (Prokaryotes > Bacteria > Actinomycetota > Rathayibacter)
Derived from the reference map by orthology, which does not show that the pathway is active here.
Class: Metabolism > Energy metabolism

Reactions:
- Succinate + Quinone => Fumarate + Hydroquinone. Quinone + Succinate <=> Hydroquinone + Fumarate (R02164, EC 1.3.5.1). Catalysed by succinate dehydrogenase flavoprotein subunit: C1O28_09375; succinate dehydrogenase iron-sulfur subunit: C1O28_09380; succinate dehydrogenase cytochrome b subunit: sdhC (C1O28_09365); succinate dehydrogenase membrane anchor subunit: C1O28_09370.

Other genes on the map:
- C1O28_02475: RNA degradosome polyphosphate kinase [K00937; EC 2.7.4.1]
- C1O28_03280: NAD(P)/FAD-dependent oxidoreductase [K03885; EC 1.6.5.9]
- coxB (C1O28_04965): cytochrome c oxidase subunit II [K02275; EC 7.1.1.9]
- ctaD (C1O28_04970): cytochrome c oxidase subunit I [K02274; EC 7.1.1.9]
- C1O28_04975: cytochrome c oxidase subunit 4 [K27109; EC 7.1.1.9]
- C1O28_04980: ubiquinol-cytochrome c reductase cytochrome b subunit [K03891; EC 7.1.1.8]
- C1O28_04985: Rieske (2Fe-2S) protein [K03890; EC 7.1.1.8]
- C1O28_04990: cystathionine beta-lyase [K03889; EC 7.1.1.8]
- C1O28_04995: heme-copper oxidase subunit III [K02276; EC 7.1.1.9]
- C1O28_05630: protoheme IX farnesyltransferase [K02257; EC 2.5.1.141]
- C1O28_05635: cytochrome oxidase assembly protein [K02259; EC 1.17.99.9]
- cydB (C1O28_07445): cytochrome d ubiquinol oxidase subunit II [K00426; EC 7.1.1.7]
- C1O28_07450: cytochrome ubiquinol oxidase subunit I [K00425; EC 7.1.1.7]
- C1O28_08130: F0F1 ATP synthase subunit epsilon [K02114]
- atpD (C1O28_08135): F0F1 ATP synthase subunit beta [K02112; EC 7.1.2.2, 7.2.2.1]
- C1O28_08140: F0F1 ATP synthase subunit gamma [K02115]
- C1O28_08145: F0F1 ATP synthase subunit alpha [K02111; EC 7.1.2.2, 7.2.2.1]
- C1O28_08150: F0F1 ATP synthase subunit delta [K02113]
- C1O28_08155: F0F1 ATP synthase subunit B [K02109]
- atpE (C1O28_08160): ATP synthase F0 subunit C [K02110]
- atpB (C1O28_08165): ATP synthase F0 subunit A [K02108]
- C1O28_11480: inorganic diphosphatase [K01507; EC 3.6.1.1]

Compounds on the reference map, across all species:
H2O; ATP; NAD+; NADH; Oxygen; ADP; Orthophosphate; Diphosphate; Succinate; H+; Fumarate; Triphosphate

Modules complete in this genome:
- Succinate dehydrogenase, prokaryotes (M00149)
- Cytochrome bc1 complex respiratory unit (M00151)
- Cytochrome c oxidase, prokaryotes (M00155)
- F-type ATPase, prokaryotes and chloroplasts (M00157)
